Histidine metabolism - Saccharomyces paradoxus
KEGG pathway spao00340
Organism: Saccharomyces paradoxus (Eukaryotes > Fungi > Ascomycetes > Saccharomycetes)
Genes are placed on KEGG's reference pathway by orthology. The organism may not use every step.
Class: Metabolism > Amino acid metabolism

## Histidine biosynthesis, PRPP => histidine (module M00026, complete in this genome)
1) 5-Phospho-alpha-D-ribose 1-diphosphate <=> 1-(5-Phospho-D-ribosyl)-ATP. 1-(5-Phospho-D-ribosyl)-ATP + Diphosphate <=> ATP + 5-Phospho-alpha-D-ribose 1-diphosphate (R01071, EC 2.4.2.17). Catalysed by ATP phosphoribosyltransferase: SPAR_E01280.
2) 1-(5-Phospho-D-ribosyl)-ATP => Phosphoribosyl-AMP. 1-(5-Phospho-D-ribosyl)-ATP + H2O <=> Phosphoribosyl-AMP + Diphosphate (R04035, EC 3.6.1.31). Catalysed by phosphoribosyl-ATP pyrophosphohydrolase / phosphoribosyl-AMP cyclohydrolase / histidinol dehydrogenase: SPAR_C00360.
3) Phosphoribosyl-AMP => 5-(5-Phospho-D-ribosylaminoformimino)-1-(5-phosphoribosyl)-imidazole-4-carboxamide. Phosphoribosyl-AMP + H2O <=> 5-(5-Phospho-D-ribosylaminoformimino)-1-(5-phosphoribosyl)-imidazole-4-carboxamide (R04037, EC 3.5.4.19). Catalysed by phosphoribosyl-ATP pyrophosphohydrolase / phosphoribosyl-AMP cyclohydrolase / histidinol dehydrogenase: SPAR_C00360.
4) 5-(5-Phospho-D-ribosylaminoformimino)-1-(5-phosphoribosyl)-imidazole-4-carboxamide <=> N-(5'-Phospho-D-1'-ribulosylformimino)-5-amino-1-(5''-phospho-D-ribosyl)-4-imidazolecarboxamide (R04640, EC 5.3.1.16). Catalysed by phosphoribosylformimino-5-aminoimidazole carboxamide ribotide isomerase: SPAR_I01360.
5) N-(5'-Phospho-D-1'-ribulosylformimino)-5-amino-1-(5''-phospho-D-ribosyl)-4-imidazolecarboxamide => D-erythro-1-(Imidazol-4-yl)glycerol 3-phosphate. N-(5'-Phospho-D-1'-ribulosylformimino)-5-amino-1-(5''-phospho-D-ribosyl)-4-imidazolecarboxamide + L-Glutamine <=> D-erythro-1-(Imidazol-4-yl)glycerol 3-phosphate + 1-(5'-Phosphoribosyl)-5-amino-4-imidazolecarboxamide + L-Glutamate (R04558, EC 4.3.2.10). Catalysed by imidazole glycerol-phosphate synthase: SPAR_B03440.
6) D-erythro-1-(Imidazol-4-yl)glycerol 3-phosphate => 3-(Imidazol-4-yl)-2-oxopropyl phosphate. D-erythro-1-(Imidazol-4-yl)glycerol 3-phosphate <=> 3-(Imidazol-4-yl)-2-oxopropyl phosphate + H2O (R03457, EC 4.2.1.19). Catalysed by imidazoleglycerol-phosphate dehydratase: SPAR_O03260.
7) 3-(Imidazol-4-yl)-2-oxopropyl phosphate <=> L-Histidinol phosphate. L-Histidinol phosphate + 2-Oxoglutarate <=> 3-(Imidazol-4-yl)-2-oxopropyl phosphate + L-Glutamate (R03243, EC 2.6.1.9). Catalysed by histidinol-phosphate aminotransferase: SPAR_I00540.
8) L-Histidinol phosphate => L-Histidinol. L-Histidinol phosphate + H2O <=> L-Histidinol + Orthophosphate (R03013, EC 3.1.3.15). Catalysed by histidinol-phosphatase (PHP family): SPAR_F00850.
9) L-Histidinol => L-Histidinal. L-Histidinol + NAD+ <=> L-Histidinal + NADH + H+ (R03012, EC 1.1.1.23). Catalysed by phosphoribosyl-ATP pyrophosphohydrolase / phosphoribosyl-AMP cyclohydrolase / histidinol dehydrogenase: SPAR_C00360.
10) L-Histidinal => L-Histidine. L-Histidinal + H2O + NAD+ <=> L-Histidine + NADH + H+ (R01163, EC 1.1.1.23). Catalysed by phosphoribosyl-ATP pyrophosphohydrolase / phosphoribosyl-AMP cyclohydrolase / histidinol dehydrogenase: SPAR_C00360.

## Further reactions
  Imidazole-4-acetaldehyde => Imidazole-4-acetate. Imidazole-4-acetaldehyde + NAD+ + H2O <=> Imidazole-4-acetate + NADH + H+ (R04065, EC 1.2.1.3). Catalysed by aldehyde dehydrogenase (NAD+): SPAR_E01480, SPAR_M02260, SPAR_M02840, SPAR_M02850, SPAR_O04750, SPAR_P02050.
  Carnosine => beta-Alanyl-N(pi)-methyl-L-histidine. S-Adenosyl-L-methionine + Carnosine <=> S-Adenosyl-L-homocysteine + beta-Alanyl-N(pi)-methyl-L-histidine (R02144, EC 2.1.1.22). Catalysed by carnosine N-methyltransferase: SPAR_N02190.

## Modules complete in this genome
  Histidine biosynthesis, PRPP => histidine (M00026)
